Glycerol degradation via glycerol kinase pathway in Amycolatopsis vastitatis

Class: Polyol metabolism. Proteins placed by automatic annotation (unreviewed entries).

Sub-pathway: sn-glycerol 3-phosphate from glycerol
Step 1 of 1: glycerol kinase (EC 2.7.1.30). Genes: glpK (CF165_18625, A0A229T7Q6), glpK (CF165_10940, A0A229TD83), glpK (CF165_10925, A0A229TE65)
  glycerol + ATP = sn-glycerol 3-phosphate + ADP + H(+) [RHEA:21644]
